Ubiquinone biosynthesis in Liberibacter crescens BT-1

Class: Cofactor biosynthesis. Proteins placed by automatic annotation (unreviewed entries).

Member: 4-hydroxybenzoate polyprenyltransferase (EC 2.5.1.39). Genes: ubiA (B488_08190, L0EWQ4)
  all-trans-octaprenyl diphosphate + 4-hydroxybenzoate = 4-hydroxy-3-(all-trans-octaprenyl)benzoate + diphosphate [RHEA:27782]
Member: 2-methoxy-6-polyprenyl-1,4-benzoquinol methylase (EC 2.1.1.201); demethylmenaquinone methyltransferase (EC 2.1.1.163). Genes: ubiE (B488_11890, L0EXT1)
  a 2-methoxy-6-(all-trans-polyprenyl)benzene-1,4-diol + S-adenosyl-L-methionine = a 5-methoxy-2-methyl-3-(all-trans-polyprenyl)benzene-1,4-diol + S-adenosyl-L-homocysteine + H(+) [RHEA:28286]
  a 2-demethylmenaquinol + S-adenosyl-L-methionine = a menaquinol + S-adenosyl-L-homocysteine + H(+) [RHEA:42640]
Member: 3-demethylubiquinol 3-O-methyltransferase (EC 2.1.1.64); 2-polyprenyl-6-hydroxyphenol methylase (EC 2.1.1.222). Genes: ubiG (B488_02760, L0ERZ2)
  a 3-demethylubiquinol + S-adenosyl-L-methionine = a ubiquinol + S-adenosyl-L-homocysteine + H(+) [RHEA:44380]
  a 3-(all-trans-polyprenyl)benzene-1,2-diol + S-adenosyl-L-methionine = a 2-methoxy-6-(all-trans-polyprenyl)phenol + S-adenosyl-L-homocysteine + H(+) [RHEA:31411]
Other members. Genes: B488_05600 (L0EUC9), B488_11880 (L0EWF7)
